# Redox homeostasis > thiol-based redox regulation > methionine sulfoxide reductase activities

Organism: Calamus simplicifolius
Source: MapMan bin assignment (PLAZA 5.0)

Redox homeostasis > thiol-based redox regulation > methionine sulfoxide reductase activities > methionine S-enantiomer sulfoxide reductase (MsrA) (3):
CALSI_Maker00003228, CALSI_Maker00040250, CALSI_Maker00044226

Redox homeostasis > thiol-based redox regulation > methionine sulfoxide reductase activities > methionine R-enantiomer sulfoxide reductase (MsrB) (3):
CALSI_Maker00008249, CALSI_Maker00021099, CALSI_Maker00022002

Identifier: 10.4.4
Parent bin: Redox homeostasis > thiol-based redox regulation
Child terms with annotated genes: Redox homeostasis > thiol-based redox regulation > methionine sulfoxide reductase activities > methionine S-enantiomer sulfoxide reductase (MsrA) (3); Redox homeostasis > thiol-based redox regulation > methionine sulfoxide reductase activities > methionine R-enantiomer sulfoxide reductase (MsrB) (3)
